Organism: Candidatus Arthromitus SFB-mouse-Japan, genome GCF_000270205.1 (Clostridia); 4 of 10 orthologous groups of one pathway present.

- AllB, Dihydroorotase (COG0044; EC 3.5.2.3): SFBM_RS06975 (WP_005805203.1, 397 aa)
- Adk, Adenylate kinase (COG0563; EC 2.7.4.3): SFBM_RS07065 (WP_005805176.1, 219 aa)
- PyrH, Uridylate kinase (COG0528; EC 2.7.4.22): SFBM_RS03780 (WP_005806332.1, 235 aa)
- PyrG, CTP synthase (UTP-ammonia lyase) (COG0504; EC 6.3.4.2): SFBM_RS06625 (WP_005805341.1, 536 aa)
Not found in this genome: PyrB (COG0540), PyrC (COG0418), PyrD (COG0167), PyrE (COG0461), PyrF (COG0284), Ndk (COG0105)

Pathway or system: Pyrimidine biosynthesis.
